# Valine, leucine and isoleucine biosynthesis - Leptosomus discolor (cuckoo roller)
KEGG pathway ldi00290
Organism: Leptosomus discolor (cuckoo roller) (Eukaryotes > Animals > Birds > other Telluraves)
Genes are placed on KEGG's reference pathway by orthology. The organism may not use every step.
Class: Metabolism > Amino acid metabolism

[Reactions]
* 3-Methyl-2-oxobutanoic acid => L-Valine. L-Valine + 2-Oxoglutarate <=> 3-Methyl-2-oxobutanoic acid + L-Glutamate (R01214, EC 2.6.1.42). Catalysed by branched-chain amino acid aminotransferase: BCAT1 (104351859).
* (S)-3-Methyl-2-oxopentanoic acid => L-Isoleucine. L-Isoleucine + 2-Oxoglutarate <=> (S)-3-Methyl-2-oxopentanoic acid + L-Glutamate (R02199, EC 2.6.1.42). Catalysed by branched-chain amino acid aminotransferase: BCAT1.
* L-Threonine => 2-Oxobutanoate. L-Threonine <=> 2-Oxobutanoate + Ammonia (R00996, EC 4.3.1.19). Catalysed by threonine dehydratase: 104348853.
* L-Leucine <=> 4-Methyl-2-oxopentanoate. L-Leucine + 2-Oxoglutarate <=> 4-Methyl-2-oxopentanoate + L-Glutamate (R01090, EC 2.6.1.42). Catalysed by branched-chain amino acid aminotransferase: BCAT1.
